Propanoate metabolism in Selenomonas bovis 8 14 1
Subsystem of AGORA2 Selenomonas bovis 8 14 1, a genome-scale metabolic model of Selenomonas bovis 8 14 1, version 2.01. It holds 5 reactions and 4 genes.

1. Acetoacetyl Coenzyme A:Acetate Coa-Transferase (AACOAT), EC 6.2.1.16
   Acetoacetate + ATP + CoA -> Acetoacetyl-CoA + AMP + Diphosphate  (cytosol)
   Genes: unknown gene and (T485_RS0109930 or T485_RS0110590)

2. Methylmalonyl-CoA mutase (MMM2r), EC 5.4.99.2
   Succinyl-CoA <-> (R)-methylmalonyl-CoA(5-)  (cytosol)
   Genes: T485_RS0100320

3. methylmalonyl-CoA epimerase (MME), EC 5.1.99.1
   (R)-methylmalonyl-CoA(5-) <-> (S)-methylmalonyl-CoA(5-)  (cytosol)
   Genes: T485_RS0100335

4. Phosphate acetyltransferase (PTA2), EC 2.3.1.8
   phosphate + Propanoyl-CoA -> CoA + Propanoyl phosphate  (cytosol)

5. Propionate kinase (PPAKr), EC 2.7.2.1
   ADP + Propanoyl phosphate <-> ATP + Propionate  (cytosol)